Bacterial secretion system - Pigmentibacter sp. JX0631
KEGG pathway pij03070
Organism: Pigmentibacter sp. JX0631 (Prokaryotes > Bacteria > Bdellovibrionota > Pigmentibacter)
Genes are placed on KEGG's reference pathway by orthology. The organism may not use every step.
Class: Environmental Information Processing > Membrane transport

Gram-negative bacteria secrete a wide range of proteins whose functions include biogenesis of organelles, such as pilli and flagella, nutrient acquisition, virulence, and efflux of drugs and other toxins. Six distinct secretion systems have been shown to mediate protein export through the inner and outer membranes of Gram-negative bacteria. These pathways are highly conserved throughout the Gram-negative bacterial species. In Gram-positive bacteria, secreted proteins are commonly translocated across the single membrane by the Sec pathway or the two-arginine (Tat) pathway.

Genes
QEJ31_02290: TolC family protein [K12340]
gspD (QEJ31_12250): type II secretion system secretin GspD [K02453]
QEJ31_12235: type II secretion system protein GspG [K02456]
QEJ31_12220: prepilin-type N-terminal cleavage/methylation domain-containing protein [K02459]
QEJ31_12215: type II secretion system protein GspK [K02460]
QEJ31_12245: ATPase, T2SS/T4P/T4SS family [K02454; EC 7.4.2.8]
secD (QEJ31_12395): protein translocase subunit SecD [K03072]
secF (QEJ31_12400): protein translocase subunit SecF [K03074]
secE (QEJ31_09745): preprotein translocase subunit SecE [K03073]
secG (QEJ31_09990): preprotein translocase subunit SecG [K03075]
secY (QEJ31_03940): preprotein translocase subunit SecY [K03076]
yajC (QEJ31_12390): preprotein translocase subunit YajC [K03210]
yidC (QEJ31_00600): membrane protein insertase YidC [K03217]
secA (QEJ31_01690): preprotein translocase subunit SecA [K03070; EC 7.4.2.8]
ftsY (QEJ31_02185): signal recognition particle-docking protein FtsY [K03110]
ffh (QEJ31_10520): signal recognition particle protein [K03106; EC 3.6.5.4]
QEJ31_02095: twin-arginine translocase TatA/TatE family subunit [K03116]
QEJ31_07800: twin-arginine translocase TatA/TatE family subunit [K03116]
tatC (QEJ31_00940): twin-arginine translocase subunit TatC [K03118]
tssI (QEJ31_01770): type VI secretion system tip protein TssI/VgrG [K11904]
QEJ31_11810: contractile injection system protein, VgrG/Pvc8 family [K11904]
